Alanine, aspartate and glutamate metabolism - Slackia heliotrinireducens
KEGG pathway shi00250
Organism: Slackia heliotrinireducens (Prokaryotes > Bacteria > Actinomycetota > Slackia)
Derived from the reference map by orthology, which does not show that the pathway is active here.
Class: Metabolism > Amino acid metabolism

Reactions:
- L-Glutamate <=> Ammonia + 2-Oxoglutarate. L-Glutamate + NADP+ + H2O <=> 2-Oxoglutarate + Ammonia + NADPH + H+ (R00248, EC 1.4.1.4). Catalysed by glutamate dehydrogenase (NADP+): Shel_10490.
- L-Glutamate => L-Glutamine. ATP + L-Glutamate + Ammonia <=> ADP + Orthophosphate + L-Glutamine (R00253, EC 6.3.1.2). Catalysed by glutamine synthetase: Shel_19880, Shel_19890.
- L-Glutamine => Ammonia + L-Glutamate. L-Glutamine + H2O <=> L-Glutamate + Ammonia (R00256, EC 3.5.1.2, 6.3.5.5). Catalysed by glutaminase: Shel_25660; carbamoyl-phosphate synthase large subunit: Shel_13230; carbamoyl-phosphate synthase small subunit: Shel_13220.
- L-Glutamine => Carbamoyl phosphate. 2 ATP + L-Glutamine + HCO3- + H2O <=> 2 ADP + Orthophosphate + L-Glutamate + Carbamoyl phosphate (R00575, EC 6.3.5.5). Catalysed by carbamoyl-phosphate synthase large subunit: Shel_13230; carbamoyl-phosphate synthase small subunit: Shel_13220.
- L-Glutamine => D-Glucosamine 6-phosphate. L-Glutamine + D-Fructose 6-phosphate <=> L-Glutamate + D-Glucosamine 6-phosphate (R00768, EC 2.6.1.16). Catalysed by glutamine---fructose-6-phosphate transaminase (isomerizing): Shel_26700.
- L-Glutamine => 5-Phosphoribosylamine. 5-Phosphoribosylamine + Diphosphate + L-Glutamate <=> L-Glutamine + 5-Phospho-alpha-D-ribose 1-diphosphate + H2O (R01072, EC 2.4.2.14). Catalysed by amidophosphoribosyltransferase: Shel_01750, Shel_06330.
- L-Alanine <=> Pyruvate. L-Alanine + 2-Oxoglutarate <=> Pyruvate + L-Glutamate (R00258, EC 2.6.1.2). Catalysed by alanine-synthesizing transaminase: Shel_16560.
- L-Aspartate <=> Oxaloacetate. L-Aspartate + 2-Oxoglutarate <=> Oxaloacetate + L-Glutamate (R00355, EC 2.6.1.1). Catalysed by aspartate aminotransferase: Shel_01850, Shel_27170.
- L-Aspartate => L-Asparagine. ATP + L-Aspartate + Ammonia <=> AMP + Diphosphate + L-Asparagine (R00483, EC 6.3.1.1). Catalysed by aspartate--ammonia ligase: Shel_24030.
- L-Asparagine => L-Aspartate. L-Asparagine + H2O <=> L-Aspartate + Ammonia (R00485, EC 3.5.1.1). Catalysed by L-asparaginase: Shel_05280.
- L-Aspartate => N6-(1,2-Dicarboxyethyl)-AMP. GTP + IMP + L-Aspartate <=> GDP + Orthophosphate + N6-(1,2-Dicarboxyethyl)-AMP (R01135, EC 6.3.4.4). Catalysed by adenylosuccinate synthase: Shel_27840.
- N6-(1,2-Dicarboxyethyl)-AMP => Fumarate. N6-(1,2-Dicarboxyethyl)-AMP <=> Fumarate + AMP (R01083, EC 4.3.2.2). Catalysed by adenylosuccinate lyase: Shel_00300.
- L-Aspartate => N-Carbamoyl-L-aspartate. Carbamoyl phosphate + L-Aspartate <=> Orthophosphate + N-Carbamoyl-L-aspartate (R01397, EC 2.1.3.2). Catalysed by aspartate carbamoyltransferase catalytic subunit: Shel_11850.
- L-Aspartate => N-(L-Arginino)succinate. ATP + L-Citrulline + L-Aspartate <=> AMP + Diphosphate + N-(L-Arginino)succinate (R01954, EC 6.3.4.5). Catalysed by argininosuccinate synthase: Shel_26590.
- N-(L-Arginino)succinate => Fumarate. N-(L-Arginino)succinate <=> Fumarate + L-Arginine (R01086, EC 4.3.2.1). Catalysed by argininosuccinate lyase: Shel_26580.
